Organism: Pseudalkalibacillus hwajinpoensis KcN21-2, genome GCF_020524205.2 (Bacilli); 7 of 8 orthologous groups of one pathway present.

- Zwf, Glucose-6-phosphate dehydrogenase (COG0364; EC 1.1.1.49): LC071_RS20010 (WP_306109216.1, 491 aa)
- Pgl, 6-phosphogluconolactonase (COG0363; EC 3.1.1.31): LC071_RS11590 (WP_226615915.1, 244 aa)
- Gnd, 6-phosphogluconate dehydrogenase (COG0362; EC 1.1.1.44): LC071_RS19995 (WP_226612418.1, 470 aa)
- Rpe, Ribulose-5-phosphate 3-epimerase (COG0036; EC 5.1.3.1): LC071_RS21780 (WP_226612806.1, 215 aa)
- RpiA, Ribose 5-phosphate isomerase A (COG0120; EC 5.3.1.6): LC071_RS06575 (WP_226614951.1, 221 aa), LC071_RS19990 (WP_226612416.1, 221 aa)
- TktA, Transketolase (COG0021; EC 2.2.1.1): LC071_RS15125 (WP_306109075.1, 666 aa)
- TalB, Transaldolase (COG0176; EC 2.2.1.2): LC071_RS10530 (WP_194218363.1, 217 aa)
Not found in this genome: RpiB (COG0698)

Pathway or system: Pentose phosphate pathway.
